One subsystem of EMBL GEMs Planomicrobium okeanokoites Marseille P2029, a genome-scale metabolic model of Planomicrobium okeanokoites Marseille P2029: 61 reactions and 30 genes.
The model file names no subsystems; reactions are grouped by the subsystem or pathway that their identifiers have in BiGG, VMH, KEGG or MetaCyc, so a group may be only a fragment of its pathway.

- Acyl carrier protein + ATP + Octadecenoate (n-C18:1) -> AMP + Cis-octadec-11-enoyl-[acyl-carrier protein] (n-C18:1) + Diphosphate in the cytosol. Acyl-[acyl-carrier-protein] synthetase  (n-C18:1), encoded by WP_084243530.1.
- Acyl carrier protein + ATP + Dodecanoate (n-C12:0) -> AMP + Dodecanoyl-ACP (n-C12:0ACP) + Diphosphate in the cytosol. Acyl-[acyl-carrier-protein] synthetase  (n-C12:0) (EC 6.2.1.), encoded by WP_084243530.1.
- 2 D-Alanine + ATP <-> ADP + D-Alanyl-D-alanine + H+ + Phosphate in the cytosol. D-alanine-D-alanine ligase (reversible) (EC 6.3.2.4), encoded by WP_084243036.1.
- D-Alanyl-D-alanine + ATP + UDP-N-acetylmuramoyl-L-alanyl-D-gamma-glutamyl-meso-2,6-diaminopimelate -> ADP + H+ + Phosphate + UDP-N-acetylmuramoyl-L-alanyl-D-glutamyl-meso-2,6-diaminopimeloyl-D-alanyl-D-alanine in the cytosol. UDP-N-acetylmuramoyl-L-alanyl-D-glutamyl-meso-2,6-diaminopimeloyl-D-alanyl-D-alanine synthetase (EC 6.3.2.10), encoded by WP_084243035.1.
- Undecaprenyl phosphate + UDP-N-acetylmuramoyl-L-alanyl-D-glutamyl-meso-2,6-diaminopimeloyl-D-alanyl-D-alanine -> Undecaprenyl-diphospho-N-acetylmuramoyl-L-alanyl-D-glutamyl-meso-2,6-diaminopimeloyl-D-alanyl-D-alanine + UMP in the cytosol. Phospho-N-acetylmuramoyl-pentapeptide-transferase (meso-2,6-diaminopimelate) (EC 2.7.8.13), encoded by WP_084244988.1.
- UDP-N-acetyl-D-glucosamine + Undecaprenyl-diphospho-N-acetylmuramoyl-L-alanyl-D-glutamyl-meso-2,6-diaminopimeloyl-D-alanyl-D-alanine -> H+ + Undecaprenyl-diphospho-N-acetylmuramoyl-(N-acetylglucosamine)-L-ala-D-glu-meso-2,6-diaminopimeloyl-D-ala-D-ala + UDP in the cytosol. UDP-N-acetylglucosamine-N-acetylmuramyl-(pentapeptide)pyrophosphoryl-undecaprenol N-acetylglucosamine transferase (EC 2.4.1.227), encoded by WP_084245674.1 or WP_084245803.1.
- ATP [cytosol] + CoA [cytosol] + Decanoate (n-C10:0) [periplasm] + H+ [periplasm] -> AMP [cytosol] + Decanoyl-CoA (n-C10:0CoA) [cytosol] + H+ [cytosol] + Diphosphate [cytosol]. Fatty-acid-CoA ligase (decanoate transport via vectoral Co-A coupling), encoded by WP_084243401.1 or WP_084244004.1.
- Decanoyl-CoA (n-C10:0CoA) + H2O -> CoA + Decanoate (n-C10:0) + H+ in the cytosol. Fatty-acid-CoA thioesterase (decanoate) (EC 3.1.2.2), no gene assigned.
- ATP [cytosol] + CoA [cytosol] + Dodecanoate (n-C12:0) [periplasm] + H+ [periplasm] -> AMP [cytosol] + Dodecanoyl-CoA (n-C12:0CoA) [cytosol] + H+ [cytosol] + Diphosphate [cytosol]. Fatty-acid-CoA ligase (dodecanoate transport via vectoral Co-A coupling), encoded by WP_084243401.1 or WP_084244004.1.
- ATP [cytosol] + CoA [cytosol] + H+ [periplasm] + Tetradecanoate (n-C14:0) [periplasm] -> AMP [cytosol] + H+ [cytosol] + Diphosphate [cytosol] + Tetradecanoyl-CoA (n-C14:0CoA) [cytosol]. Fatty-acid-CoA ligase (tetradecanoate transport via vectoral Co-A coupling), encoded by WP_084243401.1 or WP_084244004.1.
- H2O + Tetradecanoyl-CoA (n-C14:0CoA) -> CoA + H+ + Tetradecanoate (n-C14:0) in the cytosol. Fatty-acid-CoA thioesterase (tetradecanoate) (EC 3.1.2.2), encoded by WP_084243934.1.
- Acyl carrier protein + ATP + Tetradecanoate (n-C14:0) -> AMP + Myristoyl-ACP (n-C14:0ACP) + Diphosphate in the cytosol. Acyl-[acyl-carrier-protein] synthetase (n-C14:0) (EC 6.2.1.20), encoded by WP_084243530.1.
- ATP [cytosol] + CoA [cytosol] + H+ [periplasm] + Tetradecenoate (n-C14:1) [periplasm] -> AMP [cytosol] + H+ [cytosol] + Diphosphate [cytosol] + Tetradecenoyl-CoA (n-C14:1CoA) [cytosol]. Fatty-acid-CoA ligase (tetradecenoate transport via vectoral Co-A coupling), encoded by WP_084243401.1 or WP_084244004.1.
- H2O + Tetradecenoyl-CoA (n-C14:1CoA) -> CoA + H+ + Tetradecenoate (n-C14:1) in the cytosol. Fatty-acid-CoA thioesterase (tetradecenoate), no gene assigned.
- ATP [cytosol] + CoA [cytosol] + H+ [periplasm] + Hexadecanoate (n-C16:0) [periplasm] -> AMP [cytosol] + H+ [cytosol] + Palmitoyl-CoA (n-C16:0CoA) [cytosol] + Diphosphate [cytosol]. Fatty-acid-CoA ligase (hexadecanoate transport via vectoral Co-A coupling), encoded by WP_084243401.1 or WP_084244004.1.
- H2O + Palmitoyl-CoA (n-C16:0CoA) -> CoA + H+ + Hexadecanoate (n-C16:0) in the cytosol. Fatty-acid-CoA thioesterase (hexadecanoate) (EC 3.1.2.22), encoded by WP_084243934.1.
- Acyl carrier protein + ATP + Hexadecanoate (n-C16:0) -> AMP + Palmitoyl-ACP (n-C16:0ACP) + Diphosphate in the cytosol. Acyl-[acyl-carrier-protein] synthetase  (n-C16:0) (EC 6.2.1.20), encoded by WP_084243530.1.
- ATP [cytosol] + CoA [cytosol] + H+ [periplasm] + Hexadecenoate (n-C16:1) [periplasm] -> AMP [cytosol] + H+ [cytosol] + Hexadecenoyl-CoA (n-C16:1CoA) [cytosol] + Diphosphate [cytosol]. Fatty-acid-CoA ligase (hexadecenoate transport via vectoral Co-A coupling), encoded by WP_084243401.1 or WP_084244004.1.
- H2O + Hexadecenoyl-CoA (n-C16:1CoA) -> CoA + H+ + Hexadecenoate (n-C16:1) in the cytosol. Fatty-acid-CoA thioesterase (hexadecenoate), encoded by WP_084243934.1.
- Acyl carrier protein + ATP + Hexadecenoate (n-C16:1) -> AMP + Cis-hexadec-9-enoyl-[acyl-carrier protein] (n-C16:1) + Diphosphate in the cytosol. Acyl-[acyl-carrier-protein] synthetase  (n-C16:1), encoded by WP_084243530.1.
- ATP [cytosol] + CoA [cytosol] + H+ [periplasm] + Octadecanoate (n-C18:0) [periplasm] -> AMP [cytosol] + H+ [cytosol] + Diphosphate [cytosol] + Stearoyl-CoA (n-C18:0CoA) [cytosol]. Fatty-acid-CoA ligase (octadecanoate transport via vectoral Co-A coupling), encoded by WP_084243401.1 or WP_084244004.1.
- H2O + Stearoyl-CoA (n-C18:0CoA) -> CoA + H+ + Octadecanoate (n-C18:0) in the cytosol. Fatty-acid-CoA thioesterase (octadecanoate) (EC 3.1.2.2), no gene assigned.
- Acyl carrier protein + ATP + Octadecanoate (n-C18:0) -> AMP + Octadecanoyl-ACP (n-C18:0ACP) + Diphosphate in the cytosol. Acyl-[acyl-carrier-protein] synthetase  (n-C18:0) (EC 6.2.1.20), encoded by WP_084243530.1.
- ATP [cytosol] + CoA [cytosol] + H+ [periplasm] + Octadecenoate (n-C18:1) [periplasm] -> AMP [cytosol] + H+ [cytosol] + Octadecenoyl-CoA (n-C18:1CoA) [cytosol] + Diphosphate [cytosol]. Fatty-acid-CoA ligase (octadecenoate transport via vectoral Co-A coupling), encoded by WP_084243401.1 or WP_084244004.1.
- ATP [cytosol] + CoA [cytosol] + H+ [periplasm] + Hexanoate (n-C6:0) [periplasm] -> AMP [cytosol] + H+ [cytosol] + Hexanoyl-CoA (n-C6:0CoA) [cytosol] + Diphosphate [cytosol]. Fatty-acid-CoA ligase (hexanoate transport via vectoral Co-A coupling), encoded by WP_084243401.1 or WP_084244004.1.
- H2O + Hexanoyl-CoA (n-C6:0CoA) -> CoA + H+ + Hexanoate (n-C6:0) in the cytosol. Fatty-acid-CoA thioesterase (hexanoate), no gene assigned.
- ATP [cytosol] + CoA [cytosol] + H+ [periplasm] + Octanoate (n-C8:0) [periplasm] -> AMP [cytosol] + H+ [cytosol] + Octanoyl-CoA (n-C8:0CoA) [cytosol] + Diphosphate [cytosol]. Fatty-acid-CoA ligase (octanoate transport via vectoral Co-A coupling), encoded by WP_084243401.1 or WP_084244004.1.
- Acetyl-CoA + D-Glucosamine 1-phosphate -> N-Acetyl-D-glucosamine 1-phosphate + CoA + H+ in the cytosol. Glucosamine-1-phosphate N-acetyltransferase (EC 2.3.1.157), encoded by WP_084242237.1.
- N-Acetyl-D-glucosamine 1-phosphate + H+ + UTP -> Diphosphate + UDP-N-acetyl-D-glucosamine in the cytosol. UDP-N-acetylglucosamine diphosphorylase (EC 2.7.7.23), encoded by WP_084242237.1.
- Phosphoenolpyruvate + UDP-N-acetyl-D-glucosamine -> Phosphate + UDP-N-acetyl-3-O-(1-carboxyvinyl)-D-glucosamine in the cytosol. UDP-N-acetylglucosamine 1-carboxyvinyltransferase (EC 2.5.1.7), encoded by WP_084244224.1 or WP_084244274.1.
- H+ + NADPH + UDP-N-acetyl-3-O-(1-carboxyvinyl)-D-glucosamine -> NADP+ + UDP-N-acetylmuramate in the cytosol. UDP-N-acetylenolpyruvoylglucosamine reductase (EC 1.3.1.98), encoded by WP_084243072.1.
- L-Alanine + ATP + UDP-N-acetylmuramate -> ADP + H+ + Phosphate + UDP-N-acetylmuramoyl-L-alanine in the cytosol. UDP-N-acetylmuramoyl-L-alanine synthetase (EC 6.3.2.8), encoded by WP_084246556.1.
- ATP + D-Glutamate + UDP-N-acetylmuramoyl-L-alanine -> ADP + H+ + Phosphate + UDP-N-acetylmuramoyl-L-alanyl-D-glutamate in the cytosol. UDP-N-acetylmuramoyl-L-alanyl-D-glutamate synthetase (EC 6.3.2.9), encoded by WP_084244990.1.
- Meso-2,6-Diaminoheptanedioate + ATP + UDP-N-acetylmuramoyl-L-alanyl-D-glutamate -> ADP + H+ + Phosphate + UDP-N-acetylmuramoyl-L-alanyl-D-gamma-glutamyl-meso-2,6-diaminopimelate in the cytosol. UDP-N-acetylmuramoyl-L-alanyl-D-glutamyl-meso-2,6-diaminopimelate synthetase (EC 6.3.2.13), encoded by WP_084244796.1 or WP_084245425.1.
- CTP + D-Glucose 1-phosphate + H+ <-> Diphosphate + CDP-glucose in the cytosol. Alpha-D-glucose cytidylyltransferase (EC 2.7.7.33), no gene assigned.
- CDP-glucose -> H2O + CDP-4-dehydro-6-deoxy-D-glucose in the cytosol. CDP glucose 4 6 dehydratase (EC 4.2.1.45), no gene assigned.
- H+ + NADH + CDP-4-dehydro-6-deoxy-D-glucose -> H2O + NAD+ + CDP-4-dehydro-3-6-dideoxy-D-glucose in the cytosol. CDP 4 dehydro 6 deoxyglucose reductase, no gene assigned.
- H+ + NADH + CDP-4-dehydro-3-6-dideoxy-D-glucose -> NAD+ + CDP-abequose in the cytosol. CDP abequose synthase, no gene assigned.
- DTTP + D-Glucose 1-phosphate + H+ -> DTDPglucose + Diphosphate in the cytosol. Glucose-1-phosphate thymidylyltransferase (EC 2.7.7.24), encoded by WP_084244390.1.
- DTDPglucose -> DTDP-4-dehydro-6-deoxy-D-glucose + H2O in the cytosol. DTDPglucose 4,6-dehydratase (EC 4.2.1.46), encoded by WP_084242278.1 or WP_084243362.1 or WP_084244392.1.
- DTDP-4-dehydro-6-deoxy-D-glucose -> DTDP-4-dehydro-6-deoxy-L-mannose in the cytosol. DTDP-4-dehydrorhamnose 3,5-epimerase (EC 5.1.3.13), no gene assigned.
- DTDP-4-dehydro-6-deoxy-L-mannose + H+ + NADPH -> DTDP-L-rhamnose + NADP+ in the cytosol. DTDP-4-dehydrorhamnose reductase (EC 1.1.1.133), no gene assigned.
- D-Glucose 1-phosphate + H+ + UTP -> Diphosphate + UDPglucose in the cytosol. UTP-glucose-1-phosphate uridylyltransferase (irreversible) (EC 2.7.7.9), encoded by WP_084244528.1.
- H2O + 2 NAD+ + UDPglucose -> 3 H+ + 2 NADH + UDP-D-glucuronate in the cytosol. UDPglucose 6-dehydrogenase (EC 1.1.1.22), encoded by WP_084244394.1.
- D-Fructose 6-phosphate + L-Glutamine -> D-Glucosamine 6-phosphate + L-Glutamate in the cytosol. Glutamine-fructose-6-phosphate transaminase (EC 2.6.1.16), encoded by WP_084243383.1.
- D-Glucosamine 1-phosphate <-> D-Glucosamine 6-phosphate in the cytosol. Phosphoglucosamine mutase (EC 5.4.2.10), encoded by WP_084243384.1.
- D-Glutamate <-> L-Glutamate in the cytosol. Glutamate racemase (EC 5.1.1.3), encoded by WP_084246363.1.
- H2O + Two linked disacharide pentapeptide and tripeptide murein units (uncrosslinked, middle of chain) -> D-Alanine + Two linked disacharide tetrapeptide and tripeptide murein units (uncrosslinked, middle of chain) in the extracellular space. Murein D,D-carboxypeptidase (murein5p3p) (periplasm) (EC 3.4.16.4), encoded by WP_084242160.1.
- H2O + 1D-myo-Inositol 1-phosphate -> Myo-Inositol + Phosphate in the cytosol. Myo-inositol 1-phosphatase (EC 3.1.3.25), encoded by WP_084244905.1.
- 2 Undecaprenyl-diphospho-N-acetylmuramoyl-(N-acetylglucosamine)-L-ala-D-glu-meso-2,6-diaminopimeloyl-D-ala-D-ala -> 2 H+ + Two linked disacharide pentapeptide murein units (uncrosslinked, middle of chain) + 2 Undecaprenyl diphosphate in the extracellular space. Murein polymerizing transglycosylase, encoded by WP_084245574.1.
- Two linked disacharide pentapeptide murein units (uncrosslinked, middle of chain) -> D-Alanine + Two disacharide linked murein units, pentapeptide crosslinked tetrapeptide (A2pm->D-ala) (middle of chain) in the extracellular space. Murein crosslinking transpeptidase 1A:(A2pm->D-ala) (periplasm), encoded by WP_084245574.1.
- H2O + Two disacharide linked murein units, pentapeptide crosslinked tetrapeptide (A2pm->D-ala) (middle of chain) -> D-Alanine + Two disacharide linked murein units, tetrapeptide corsslinked tetrapeptide (A2pm->D-ala) (middle of chain) in the extracellular space. Murein D,D-carboxypeptidase (murein5px4p) (periplasm) (EC 3.4.16.4), encoded by WP_084242160.1.
- Two linked disacharide pentapeptide murein units (uncrosslinked, middle of chain) -> D-Alanyl-D-alanine + Two disacharide linked murein units, pentapeptide corsslinked tripeptide (A2pm->A2pm) (middle of chain) in the extracellular space. Murein crosslinking transpeptidase 1B:(A2pm->A2pm) (periplasm), encoded by WP_084245574.1.
- H2O + Two linked disacharide pentapeptide murein units (uncrosslinked, middle of chain) -> D-Alanine + Two linked disacharide pentapeptide and tetrapeptide murein units (uncrosslinked, middle of chain) in the extracellular space. Murein D,D-carboxypeptidase (murein5p5p) (periplasm) (EC 3.4.16.4), encoded by WP_084242160.1.
- H2O + Two linked disacharide pentapeptide and tetrapeptide murein units (uncrosslinked, middle of chain) -> D-Alanine + Two linked disacharide tetrapeptide murein units (uncrosslinked, middle of chain) in the extracellular space. Murein D,D-carboxypeptidase (murein5p4p) (periplasm) (EC 3.4.16.4), encoded by WP_084242160.1.
- Two linked disacharide pentapeptide murein units (uncrosslinked, middle of chain) + Undecaprenyl-diphospho-N-acetylmuramoyl-(N-acetylglucosamine)-L-ala-D-glu-meso-2,6-diaminopimeloyl-D-ala-D-ala -> H+ + Three linked disacharide pentapeptide murein units (uncrosslinked, middle of chain) + Undecaprenyl diphosphate in the extracellular space. Murein polymerizing transglycosylase 2 (three linked units), encoded by WP_084245574.1.
- Three linked disacharide pentapeptide murein units (uncrosslinked, middle of chain) -> 2 D-Alanine + Three disacharide linked murein units (pentapeptide crosslinked tetrapeptide (A2pm->D-ala) tetrapeptide corsslinked tetrapeptide (A2pm->D-ala)) (middle of chain) in the extracellular space. Murein crosslinking transpeptidase 1A:(A2pm->D-ala) (periplasm), encoded by WP_084245574.1.
- H2O + Three disacharide linked murein units (pentapeptide crosslinked tetrapeptide (A2pm->D-ala) tetrapeptide corsslinked tetrapeptide (A2pm->D-ala)) (middle of chain) -> D-Alanine + Three disacharide linked murein units (tetrapeptide crosslinked tetrapeptide (A2pm->D-ala) & tetrapeptide corsslinked tetrapeptide (A2pm->D-ala)) (middle of chain) in the extracellular space. Murein D,D-carboxypeptidase (murein5px4px4p) (periplasm) (EC 3.4.16.4), encoded by WP_084242160.1.
- Acetyl-CoA + Undecaprenyl diphosphate galactose-rhamnose-mannose-abequose -> CoA + Undecaprenyl diphosphate galactose-rhamnose-mannose-abequose-acetyl in the cytosol. O-antigen Acetyl-Transferase, no gene assigned.
- H2O + Undecaprenyl diphosphate -> H+ + Phosphate + Undecaprenyl phosphate in the cytosol. Undecaprenyl-diphosphatase, encoded by WP_084242911.1.
- Undecaprenyl phosphate [extracellular space] -> Undecaprenyl phosphate [cytosol]. Undecaprenyl phosphate transport (external to cytoplasm), no gene assigned.

Genes: WP_084243530.1, WP_084243036.1, WP_084243934.1, WP_084243401.1, WP_084244004.1, WP_084242237.1, WP_084244390.1, WP_084244528.1, WP_084243383.1, WP_084246363.1, WP_084245574.1, WP_084242160.1, WP_084244905.1, WP_084244988.1, WP_084243384.1, WP_084242278.1, WP_084243362.1, WP_084244392.1, WP_084244796.1, WP_084245425.1, WP_084244224.1, WP_084244274.1, WP_084245674.1, WP_084245803.1, WP_084244990.1, WP_084246556.1, WP_084243072.1, WP_084242911.1, WP_084244394.1, WP_084243035.1

Subsystem: Cell Envelope Biosynthesis